UMP biosynthesis via salvage pathway in Aeromonas cavernicola

Class: Pyrimidine metabolism. Proteins placed by automatic annotation (unreviewed entries).

Sub-pathway: UMP from uridine
Step 1 of 1: uridine/cytidine kinase (EC 2.7.1.48). Genes: udk (CUC53_00265, A0A2H9U9S4)
  cytidine + ATP = CMP + ADP + H(+) [RHEA:24674]
  uridine + ATP = UMP + ADP + H(+) [RHEA:16825]

Sub-pathway: uracil from uridine (phosphorylase route)
Step 1 of 1: uridine phosphorylase (EC 2.4.2.3); pyrimidine-nucleoside phosphorylase (EC 2.4.2.2). Genes: CUC53_00435 (A0A2H9U9M6)
  uridine + phosphate = alpha-D-ribose 1-phosphate + uracil [RHEA:24388]

Sub-pathway: UMP from uracil
Step 1 of 1: uracil phosphoribosyltransferase (EC 2.4.2.9). Genes: upp (CUC53_09700, A0A2H9U4R2)
  UMP + diphosphate = 5-phospho-alpha-D-ribose 1-diphosphate + uracil [RHEA:13017]
